Clusters of the STRING functional association network
Organism: Mesocricetus auratus

Blood coagulation, intrinsic pathway, and Arabinose metabolic process: LOC101840341, Sspo, Gp5, Gp9, Otogl, Gp1bb, F8, Otog, Strc, LOC101840070
Glycoprotein Ib-IX-V complex, and Coagulation factor 5/8-like: Sspo, Gp5, Gp9, Gp1bb, F8
Termination of O-glycan biosynthesis, and Von Willebrand factor type D domain: Muc15, Muc20, ENSMAUP00000007298, Muc1, Muc3, Galnt4, Muc6, Muc5ac, Muc2, A4gnt
Termination of O-glycan biosynthesis: Muc20, Muc1, Muc3, Muc6, Muc5ac
Mixed, incl. Anthrax toxin receptor, extracellular domain, and Formin-nucleated actin cable assembly: Tonsl, Myo5a, Mms22l, ENSMAUP00000002986, Gm5460, Fmn2, Gm32742, Antxr2, Spire2, Spire1, Lrriq3, Jmy, Tnni3k, Zfp663, Filip1, Antxr1, LOC101842002
Mixed, incl. Neutrophil mediated cytotoxicity, and Animal haem peroxidase: Mpo, Ms4a3, Elane, Defa5, Prtn3, Bpi, Rnase2, Ctsg, Epx, Padi4
Neutrophil mediated cytotoxicity, and Response to gold nanoparticle: Mpo, Ms4a3, Elane, Prtn3, Ctsg
Formin-nucleated actin cable assembly, and Reactive gliosis: Myo5a, Fmn2, Gm32742, Spire2, Spire1, Jmy
Mixed, incl. UNC-6/NTR/C345C module, and SHEP1/BCAR3/NSP1, SH2 domain: Prss57, Specc1, Wfikkn2, Fibcd1, Sh2d3c
Olfactory receptor subfamily 6C-like, and Protein kinase C signaling: LOC101824458, Olfr307, Prss22, LOC101825247, Prss33
Integrin domain superfamily, and Laminin interactions: Itgb8, Lama1, Matn3, Itgb1, Col4a6, Itga11, Icam4, Vcam1, Cd44, Itga10, Icam1, Col9a2, Itga2, Itgax, Lama4, Itga1, Itgad, Lama2, Comp, Itgal, Col4a5, Lamb3, ENSMAUP00000010921, Col6a6, Thy1, Col9a3, Lamb1, Itgb5, Itga3, Itgb6, Flnb, LOC101842052, Itga9, Lamc1, Lama3, Itgam, Lama5, Itgb3, Itgav, Icam2, Itga4, Col9a1, Itga5, Spp1, Col6a5, Col6a4, Itga7, Itga6, Col4a2, Itgb7, Col4a3, Lamc2, Col4a1, Itgb2, Lamb2, Itga2b
Laminin interactions, and Integrin domain superfamily: Itgb8, Lama1, Matn3, Itgb1, Col4a6, Itga11, Cd44, Itga10, Col9a2, Itga2, Lama4, Itga1, Lama2, Comp, Col4a5, Lamb3, ENSMAUP00000010921, Col6a6, Col9a3, Lamb1, Itgb5, Itga3, Itgb6, Flnb, LOC101842052, Itga9, Lamc1, Lama3, Lama5, Itgb3, Itgav, Col9a1, Itga5, Spp1, Col6a5, Col6a4, Itga7, Itga6, Col4a2, Col4a3, Lamc2, Col4a1, Lamb2, Itga2b
Laminin interactions, and Integrin domain superfamily: Itgb8, Lama1, Itgb1, Col4a6, Itga11, Cd44, Itga10, Itga2, Lama4, Itga1, Lama2, Col4a5, Lamb3, ENSMAUP00000010921, Col6a6, Lamb1, Itgb5, Itga3, Itgb6, Flnb, LOC101842052, Itga9, Lamc1, Lama3, Lama5, Itgb3, Itgav, Itga5, Spp1, Col6a5, Itga7, Itga6, Col4a2, Col4a3, Lamc2, Col4a1, Lamb2, Itga2b
Laminin interactions, and Integrin domain superfamily: Itgb8, Lama1, Itgb1, Col4a6, Itga11, Itga10, Itga2, Lama4, Itga1, Lama2, Lamb3, ENSMAUP00000010921, Lamb1, Itgb5, Itga3, Itgb6, Flnb, LOC101842052, Itga9, Lamc1, Lama3, Lama5, Itgb3, Itgav, Itga5, Itga7, Itga6, Col4a2, Col4a3, Lamc2, Col4a1, Lamb2, Itga2b
Integrin domain superfamily, and Laminin complex: Itgb8, Lama1, Itgb1, Itga11, Itga10, Itga2, Lama4, Itga1, Lama2, Lamb3, Lamb1, Itgb5, Itga3, Itgb6, Flnb, LOC101842052, Itga9, Lamc1, Lama3, Lama5, Itgb3, Itgav, Itga5, Itga7, Itga6, Lamc2, Lamb2, Itga2b
Laminin interactions, and Collagen binding involved in cell-matrix adhesion: Lama1, Itgb1, Itga10, Itga2, Lama4, Itga1, Lama2, Lamb3, Lamb1, Itga3, Lamc1, Lama3, Lama5, Itga5, Itga7, Itga6, Lamc2, Lamb2
Laminin interactions, and Integrin alpha3-beta1 complex: Itgb1, Lama4, Itga1, Lama2, Lamb3, Lamb1, Itga3, Lamc1, Lama5, Itga5, Itga6, Lamc2
Integrin alpha3-beta1 complex, and laminin-10 complex: Itgb1, Itga3, Lamc1, Lama5, Itga5, Itga6
Integrin beta subunits (N-terminal portion of extracellular region), and Filamin family: Itgb8, Itga11, Itgb5, Itgb6, Flnb, LOC101842052, Itga9, Itgb3, Itgav, Itga2b
Integrin alphav-beta6 complex, and Filamin family: Itgb6, LOC101842052, Itgb3, Itgav, Itga2b
FACIT collagen trimer, and Matrilin complex: Matn3, Col9a2, Comp, Col9a3, Col9a1
Integrin domain superfamily, and Intercellular adhesion molecule/vascular cell adhesion molecule: Vcam1, Icam1, Itgax, Itgad, Itgal, Thy1, Itgam, Icam2, Itga4, Itgb7, Itgb2
ICAM-3 receptor activity, and Intercellular adhesion molecule (ICAM), N-terminal domain: Icam1, Itgal, Itgam, Icam2, Itgb2
CSPG repeat, and Integrin alpha: Fras1, Frem2, Npnt, Frem1, Itga8
TSP type-3 repeat: Cd36, Thbs4, Thbs2, Thbs3, Thbs1
Hemidesmosome assembly, and Plectin/S10, N-terminal: Plec, ENSMAUP00000006808, Col17a1, Dst, Itgb4, Cd151
Collagen biosynthesis and modifying enzymes: Col19a1, Adamts2, Col15a1, Col8a2, Col8a1, Plod2, Col14a1, P3h2, Col5a3, Col13a1, P4ha2, Col18a1, C1qtnf2, Col23a1, Col24a1, Col3a1, Vwa2, Col5a2, P4ha1, Col5a1, Col25a1, Col11a1, Col12a1, Plod3, C1qtnf7, Lum, Sparc, Cercam, Colgalt1, Ppib, Ppic, Crtap, ENSMAUP00000019551, P3h4, P4ha3, P4hb, Col6a3, Col1a2, P3h3, Col1a1, Serpinh1, Col4a4, Fbn1, Col16a1, Col2a1, Postn, Colgalt2, Col28a1, COL6A1, Plod1, Col10a1, Col11a2, Emid1, P3h1, Dcn, Col6a2
Collagen chain trimerization, and Prolyl 4-hydroxylase alpha subunit homologues.: Col19a1, Adamts2, Col15a1, Col8a2, Col8a1, Plod2, Col5a3, Col13a1, P4ha2, Col18a1, C1qtnf2, Col23a1, Col24a1, Col3a1, Vwa2, Col5a2, P4ha1, Col5a1, Col25a1, Col11a1, Col12a1, Plod3, C1qtnf7, Lum, Sparc, Cercam, Colgalt1, ENSMAUP00000019551, P4ha3, P4hb, Col6a3, Col1a2, Col1a1, Col4a4, Fbn1, Col16a1, Col2a1, Postn, Colgalt2, Col28a1, COL6A1, Plod1, Col10a1, Col11a2, Emid1, Dcn, Col6a2
Collagen chain trimerization, and Procollagen-proline 4-dioxygenase activity: Col19a1, Col15a1, Col8a2, Col8a1, Plod2, Col13a1, P4ha2, Col18a1, C1qtnf2, Col23a1, Col24a1, P4ha1, Col25a1, Col11a1, Plod3, C1qtnf7, Cercam, Colgalt1, ENSMAUP00000019551, P4ha3, P4hb, Col4a4, Col2a1, Colgalt2, Col28a1, Plod1, Col10a1, Emid1
Collagen chain trimerization, and Glycosyl transferase family 2: Col19a1, Col15a1, Col8a2, Col8a1, Plod2, Col13a1, Col18a1, Col23a1, Col11a1, Plod3, C1qtnf7, Cercam, Colgalt1, Col2a1, Colgalt2, Plod1, Col10a1
Mixed, incl. Procollagen-lysine 5-dioxygenase activity, and Glycosyl transferase family 2: Col8a2, Col8a1, Plod2, Col13a1, Col11a1, Plod3, Colgalt1, Col2a1, Colgalt2, Plod1, Col10a1
Procollagen-lysine 5-dioxygenase activity, and Glycosyl transferase family 2: Plod2, Plod3, Colgalt1, Colgalt2, Plod1
Anthrax toxin receptor, extracellular domain, and FACT complex: Tonsl, Mms22l, Gm5460, Antxr2, Antxr1, LOC101842002
Procollagen-proline 4-dioxygenase complex, and Prolyl 4-hydroxylase alpha-subunit, N-terminal: P4ha2, Col24a1, P4ha1, P4ha3, P4hb
Banded collagen fibril, and Collagen chain trimerization: Col3a1, Vwa2, Col5a2, Col5a1, Col12a1, Lum, Sparc, Col6a3, Col1a2, Col1a1, Fbn1, Col16a1, Postn, COL6A1, Col11a2, Dcn, Col6a2
Mixed, incl. Banded collagen fibril, and Osteonectin-like, conserved site: Col3a1, Col5a2, Col5a1, Lum, Sparc, Col6a3, Col1a2, Col1a1, Fbn1, COL6A1, Dcn, Col6a2
Fibrillar collagen, C-terminal: Col3a1, Col5a2, Col5a1, Col1a2, Col1a1
Prolyl 3-hydroxylase, and Collagen biosynthetic process: P3h2, Ppic, P3h4, P3h3, Serpinh1
Tolloid/BMP1 peptidase domain, and Growth plate cartilage chondrocyte development: Bmp1, Tll2, Tll1, Col27a1, Pcolce2, Pcolce
Peptidase M10A, and Protease inhibitor I35 (TIMP): Timp3, Mmp27, Hbegf, Mmp13, Nid2, Nid1, Mmp17, Mmp21, Mmp16, Mmp9, Mmp12, Mmp15, Timp1, LOC101824185, Hspg2, Mmp2, Pcsk5, Mmp3, Mmp11, Timp2, Pcsk6, Hpx, Mmp24, Mmp7, Pcsk7, Timp4, Bsph2, Mmp28, Mmp14, Mmp25, Mmp19, Furin, Optc, Fbln1, Fbln2
